Organism: Flavihumibacter petaseus NBRC 106054. Proteins placed by automatic annotation (unreviewed entries).

Sub-pathway: protein N(6)-(lipoyl)lysine from octanoyl-[acyl-carrier-protein]
Step 1 of 2: lipoyl(octanoyl) transferase (EC 2.3.1.181). Genes: lipB (FPE01S_02_07060, A0A0E9N2P3)
  octanoyl-[ACP] + L-lysyl-[protein] = N(6)-octanoyl-L-lysyl-[protein] + holo-[ACP] + H(+) [RHEA:17665]
Step 2 of 2: lipoyl synthase (EC 2.8.1.8). Genes: lipA (FPE01S_05_00360, A0A0E9N683)
  [[Fe-S] cluster scaffold protein carrying a second [4Fe-4S](2+) cluster] + N(6)-octanoyl-L-lysyl-[protein] + 2 oxidized [2Fe-2S]-[ferredoxin] + 2 S-adenosyl-L-methionine + 4 H(+) = [[Fe-S] cluster scaffold protein] + N(6)-[(R)-dihydrolipoyl]-L-lysyl-[protein] + 4 Fe(3+) + 2 hydrogen sulfide + 2 5'-deoxyadenosine + 2 L-methionine + 2 reduced [2Fe-2S]-[ferredoxin] [RHEA:16585]

Pathway: protein lipoylation via endogenous pathway (protein modification) in Flavihumibacter petaseus NBRC 106054.
